Peptidoglycan biosynthesis in Bordetella flabilis

Class: Cell wall biogenesis. Proteins placed by automatic annotation (unreviewed entries).

Member: D-alanine--D-alanine ligase (EC 6.3.2.4). Genes: ddl (BAU07_05990, A0A193GKA7)
  2 D-alanine + ATP = D-alanyl-D-alanine + ADP + phosphate + H(+) [RHEA:11224]
Member: UDP-N-acetylmuramate dehydrogenase (EC 1.3.1.98). Genes: murB (BAU07_20455, A0A193GH77)
  UDP-N-acetyl-alpha-D-muramate + NADP(+) = UDP-N-acetyl-3-O-(1-carboxyvinyl)-alpha-D-glucosamine + NADPH + H(+) [RHEA:12248]
Member: UDP-N-acetylmuramoyl-L-alanine--D-glutamate ligase (EC 6.3.2.9). Genes: murD (BAU07_05970, A0A193GAR8)
  UDP-N-acetyl-alpha-D-muramoyl-L-alanine + D-glutamate + ATP = UDP-N-acetyl-alpha-D-muramoyl-L-alanyl-D-glutamate + ADP + phosphate + H(+) [RHEA:16429]
Member: UDP-N-acetylglucosamine 1-carboxyvinyltransferase (EC 2.5.1.7). Genes: murA (BAU07_00710, A0A193G847)
  phosphoenolpyruvate + UDP-N-acetyl-alpha-D-glucosamine = UDP-N-acetyl-3-O-(1-carboxyvinyl)-alpha-D-glucosamine + phosphate [RHEA:18681]
Member: UDP-N-acetylmuramate--L-alanine ligase (EC 6.3.2.8). Genes: murC (BAU07_05985, A0A193GB85)
  UDP-N-acetyl-alpha-D-muramate + L-alanine + ATP = UDP-N-acetyl-alpha-D-muramoyl-L-alanine + ADP + phosphate + H(+) [RHEA:23372]
Member: UDP-N-acetylmuramoyl-L-alanyl-D-glutamate--2,6-diaminopimelate ligase (EC 6.3.2.13); UDP-N-acetylmuramoyl-tripeptide--D-alanyl-D-alanine ligase (EC 6.3.2.10). Genes: murF (BAU07_05960, A0A193GB80)
  UDP-N-acetyl-alpha-D-muramoyl-L-alanyl-D-glutamate + meso-2,6-diaminopimelate + ATP = UDP-N-acetyl-alpha-D-muramoyl-L-alanyl-gamma-D-glutamyl-meso-2,6-diaminopimelate + ADP + phosphate + H(+) [RHEA:23676]
  D-alanyl-D-alanine + UDP-N-acetyl-alpha-D-muramoyl-L-alanyl-gamma-D-glutamyl-meso-2,6-diaminopimelate + ATP = UDP-N-acetyl-alpha-D-muramoyl-L-alanyl-gamma-D-glutamyl-meso-2,6-diaminopimeloyl-D-alanyl-D-alanine + ADP + phosphate + H(+) [RHEA:28374]
Member: peptidoglycan glycosyltransferase (EC 2.4.99.28). Genes: ftsW (BAU07_05975, A0A193GBR9), BAU07_16505 (A0A193GGS1), mrdB (BAU07_23265, A0A193GHV4), BAU07_25485 (A0A193GIV7), mtgA (BAU07_22850, A0A193GJ14), BAU07_09885 (A0A193GJV8)
  [GlcNAc-(1->4)-Mur2Ac(oyl-L-Ala-gamma-D-Glu-L-Lys-D-Ala-D-Ala)](n)-di-trans,octa-cis-undecaprenyl diphosphate + beta-D-GlcNAc-(1->4)-Mur2Ac(oyl-L-Ala-gamma-D-Glu-L-Lys-D-Ala-D-Ala)-di-trans,octa-cis-undecaprenyl diphosphate = [GlcNAc-(1->4)-Mur2Ac(oyl-L-Ala-gamma-D-Glu-L-Lys-D-Ala-D-Ala)](n+1)-di-trans,octa-cis-undecaprenyl diphosphate + di-trans,octa-cis-undecaprenyl diphosphate + H(+) [RHEA:23708]
Member: phospho-N-acetylmuramoyl-pentapeptide-transferase (EC 2.7.8.13). Genes: mraY (BAU07_05965, A0A193G9R0)
  UDP-N-acetyl-alpha-D-muramoyl-L-alanyl-gamma-D-glutamyl-meso-2,6-diaminopimeloyl-D-alanyl-D-alanine + di-trans,octa-cis-undecaprenyl phosphate = di-trans,octa-cis-undecaprenyl diphospho-N-acetyl-alpha-D-muramoyl-L-alanyl-D-glutamyl-meso-2,6-diaminopimeloyl-D-alanyl-D-alanine + UMP [RHEA:28386]
Member: undecaprenyldiphospho-muramoylpentapeptide beta-N-acetylglucosaminyltransferase (EC 2.4.1.227). Genes: murG (BAU07_05980, A0A193GA62)
  di-trans,octa-cis-undecaprenyl diphospho-N-acetyl-alpha-D-muramoyl-L-alanyl-D-glutamyl-meso-2,6-diaminopimeloyl-D-alanyl-D-alanine + UDP-N-acetyl-alpha-D-glucosamine = di-trans,octa-cis-undecaprenyl diphospho-[N-acetyl-alpha-D-glucosaminyl-(1->4)]-N-acetyl-alpha-D-muramoyl-L-alanyl-D-glutamyl-meso-2,6-diaminopimeloyl-D-alanyl-D-alanine + UDP + H(+) [RHEA:31227]
Other members. Genes: ftsI (BAU07_05955, A0A193GA57), murJ (BAU07_09805, A0A193GCL1), BAU07_24775 (A0A193GKW2), BAU07_17180 (A0A193GMA8)
